L-leucine biosynthesis in Methylovulum psychrotolerans

Class: Amino-acid biosynthesis. Proteins placed by automatic annotation (unreviewed entries).

Sub-pathway: L-leucine from 3-methyl-2-oxobutanoate
Step 1 of 4: 2-isopropylmalate synthase (EC 2.3.3.13). Genes: leuA (AADEFJLK_04476, A0A2S5CG19), leuA (AADEFJLK_00989, A0A2S5CT86)
  3-methyl-2-oxobutanoate + acetyl-CoA + H2O = (2S)-2-isopropylmalate + CoA + H(+) [RHEA:21524]
Step 2 of 4: 3-isopropylmalate dehydratase (EC 4.2.1.33). Genes: leuC (AADEFJLK_03066, A0A1Z4BUP7), leuD (AADEFJLK_03068, A0A1Z4C505)
  (2R,3S)-3-isopropylmalate = (2S)-2-isopropylmalate [RHEA:32287]
Step 3 of 4: 3-isopropylmalate dehydrogenase (EC 1.1.1.85). Genes: leuB (AADEFJLK_03069, A0A2S5CJX2)
  (2R,3S)-3-isopropylmalate + NAD(+) = 4-methyl-2-oxopentanoate + CO2 + NADH [RHEA:32271]
Step 4 of 4: branched-chain-amino-acid transaminase (EC 2.6.1.42). Genes: ilvE (AADEFJLK_01455, A0A2S5CPX3)
  L-leucine + 2-oxoglutarate = 4-methyl-2-oxopentanoate + L-glutamate [RHEA:18321]
  L-isoleucine + 2-oxoglutarate = (S)-3-methyl-2-oxopentanoate + L-glutamate [RHEA:24801]
  L-valine + 2-oxoglutarate = 3-methyl-2-oxobutanoate + L-glutamate [RHEA:24813]
